# Cell wall organisation > lignin > monolignol conjugation and polymerization

Organism: Cenchrus purpureus
Source: MapMan bin assignment (PLAZA 5.0)

Cell wall organisation > lignin > monolignol conjugation and polymerization > p-coumaroyl-CoA:monolignol transferase (PMT) (4):
GWHGAORA002888, GWHGAORA037862, GWHGAORA039468, GWHGAORA042079

Cell wall organisation > lignin > monolignol conjugation and polymerization > lignin laccase (9):
GWHGAORA027088, GWHGAORA038178, GWHGAORA030985, GWHGAORA045409, GWHGAORA003225, GWHGAORA038158, GWHGAORA045410, GWHGAORA003220, GWHGAORA055438

Cell wall organisation > lignin > monolignol conjugation and polymerization > lignin peroxidase (10):
- GWHGAORA033100
- GWHGAORA043607
- GWHGAORA041871
- GWHGAORA033103
- GWHGAORA041869
- GWHGAORA041868
- GWHGAORA032764
- GWHGAORA033102
- GWHGAORA033101
- GWHGAORA043541

Identifier: 21.6.2
Parent bin: Cell wall organisation > lignin
Child terms with annotated genes: Cell wall organisation > lignin > monolignol conjugation and polymerization > p-coumaroyl-CoA:monolignol transferase (PMT) (4); Cell wall organisation > lignin > monolignol conjugation and polymerization > lignin laccase (9); Cell wall organisation > lignin > monolignol conjugation and polymerization > lignin peroxidase (10)
